A KEGG organism pathway
Organism: Labeo rohita (rohu) (Eukaryotes > Animals > Fishes > Cypriniformes)
The steps and any description are KEGG's general ones. This genome's genes are matched to them by orthology.

## Genes
  dpp4 (127153840): dipeptidyl peptidase 4 [K01278; EC 3.4.14.5]
  fap (127171215): dipeptidyl peptidase 4 [K01278; EC 3.4.14.5]
  127156110: epidermal growth factor receptor [K04361; EC 2.7.10.1]
  egfra (127176285): epidermal growth factor receptor [K04361; EC 2.7.10.1]
  cldn2 (127151911): claudin-2 [K06087]
  cldn30 (127152245): claudin-4 [K06087]
  127152248: claudin-4-like [K06087]
  127152823: claudin-3 isoform X1 [K06087]
  127152825: claudin-4-like [K06087]
  cldn29 (127152826): claudin 29 isoform X1 [K06087]
  cldn28 (127152827): claudin-4 [K06087]
  127153619: claudin-1 [K06087]
  cldni (127156051): claudin i [K06087]
  cldn11b (127156154): claudin-11b [K06087]
  cldnk (127163021): claudin k [K06087]
  cldng (127164656): claudin-like protein ZF-A9 [K06087]
  cldn15b (127164699): claudin-15b [K06087]
  cldn26 (127165831): putative claudin-24 [K06087]
  cldn34a (127166422): claudin-34 [K06087]
  cldn10a (127167008): claudin-10a [K06087]
  cldn15a (127167718): claudin-15a [K06087]
  cldn31 (127168031): claudin-9 [K06087]
  cldn7a (127168585): claudin-7-A [K06087]
  cldn5a (127170139): claudin 5a [K06087]
  cldn10b (127170963): claudin-10 [K06087]
  cldn5b (127172508): claudin-5b [K06087]
  cldn7b (127172537): claudin-7-B [K06087]
  cldn23.2 (127172613): claudin-23 [K06087]
  127173131: claudin-34 [K06087]
  cldn19 (127173195): claudin-19 isoform X1 [K06087]
  127173372: putative claudin-24 [K06087]
  cldn1 (127173794): claudin-1 [K06087]
  127176718: claudin-3 [K06087]
  cldnj (127176882): claudin j [K06087]
  cldne (127176883): claudin e [K06087]
  cldnf (127176886): claudin f [K06087]
  127176887: claudin-4-like [K06087]
  127177045: claudin-4-like [K06087]
  cldn8.1 (127177048): claudin-8 [K06087]
  127177052: claudin-8-like [K06087]
  cldn15lb (127177086): claudin 15-like b isoform X1 [K06087]
  127177444: claudin-9 [K06087]
  cldn12 (127179011): claudin-12 [K06087]
  127179978: claudin-20 [K06087]
  cldn35 (127181499): claudin-4 [K06087]
  cldn11a (127182966): claudin-11a [K06087]
  127183035: claudin-20 [K06087]
  oclnb (127164718): occludin [K06088]
  si:ch73-61d6.3 (127169845): occludin [K06088]
  oclna (127171503): occludin [K06088]
  hspg2 (127155170): basement membrane-specific heparan sulfate proteoglycan core protein isoform X1 [K06255]
  cd9b (127164299): CD9 molecule b isoform X1 [K06460]
  cd9a (127181100): CD9 molecule a isoform X1 [K06460]
  cd63 (127154440): CD63 antigen [K06497]
  cd81a (127168046): CD81 molecule a [K06508]
  cd81b (127180776): CD81 molecule b [K06508]
  lamp1a (127166675): lysosome-associated membrane glycoprotein 1a [K06528]
  lamp1b (127170950): lysosome-associated membrane glycoprotein 1b [K06528]
  127175596: epithelial cell adhesion molecule-like [K06737]
  127175597: epithelial cell adhesion molecule-like [K06737]
  tsg101a (127156924): tumor susceptibility 101a [K12183]
  tsg101b (127168591): tumor susceptibility gene 101 protein [K12183]
  chmp4ba (127166619): charged multivesicular body protein 4b [K12194]
  chmp4bb (127169361): charged multivesicular body protein 4c [K12194]
  127154153: vacuolar protein sorting-associated protein 4B [K12196]
  vps4a (127156655): vacuolar protein sorting-associated protein 4A [K12196]
  vps4b (127182771): vacuolar protein sorting-associated protein 4B isoform X1 [K12196]
  chmp1a (127161978): charged multivesicular body protein 1a [K12197]
  chmp1b (127165064): charged multivesicular body protein 1b [K12197]
  pdcd6ip (127181462): programmed cell death 6-interacting protein isoform X1 [K12200]
  ldlra (127155434): low density lipoprotein receptor a [K12473]
  scarb1 (127172202): scavenger receptor class B member 1 isoform X1 [K13885]
  slc10a1 (127182818): sodium\/bile acid cotransporter [K14341]
  chmp7 (127169519): charged multivesicular body protein 7 [K15053]
  ist1 (127168537): vacuolar protein sorting-associated protein IST1 [K19476]
  tgoln2 (127169960): trans-Golgi network integral membrane protein [K27870]

This pathway is Virion - Hepatitis viruses - Labeo rohita (rohu).
KEGG pathway lroh03272
Class: Genetic Information Processing > Information processing in viruses
